L-proline biosynthesis in Pikeienuella piscinae

Class: Amino-acid biosynthesis. Proteins placed by automatic annotation (unreviewed entries).

Sub-pathway: L-glutamate 5-semialdehyde from L-glutamate
Step 1 of 2: glutamate 5-kinase (EC 2.7.2.11). Genes: proB (G5B40_04410, A0A7L5BYR8)
  L-glutamate + ATP = L-glutamyl 5-phosphate + ADP [RHEA:14877]
Step 2 of 2: glutamate-5-semialdehyde dehydrogenase (EC 1.2.1.41). Genes: proA (G5B40_04405, A0A7L5BVB8)
  L-glutamate 5-semialdehyde + phosphate + NADP(+) = L-glutamyl 5-phosphate + NADPH + H(+) [RHEA:19541]

Sub-pathway: L-proline from L-glutamate 5-semialdehyde
Step 1 of 1: pyrroline-5-carboxylate reductase (EC 1.5.1.2). Genes: proC (G5B40_00705, A0A7M3T6R2)
  L-proline + NAD(+) = (S)-1-pyrroline-5-carboxylate + NADH + 2 H(+) [RHEA:14105]
  L-proline + NADP(+) = (S)-1-pyrroline-5-carboxylate + NADPH + 2 H(+) [RHEA:14109]
